Pathway: Arginine and proline metabolism - Facklamia hominis
KEGG pathway fhm00330
Organism: Facklamia hominis (Prokaryotes > Bacteria > Bacilli > Facklamia)
Derived from the reference map by orthology, which does not show that the pathway is active here.
Class: Metabolism > Amino acid metabolism

[Reactions]
- 4-Guanidinobutanamide => 4-Guanidinobutanoate. 4-Guanidinobutanamide + H2O <=> 4-Guanidinobutanoate + Ammonia (R03180, EC 3.5.1.4). Catalysed by amidase: R0V13_02785, R0V13_08620, R0V13_09230.
- Agmatine => N-Carbamoylputrescine. Agmatine + H2O <=> N-Carbamoylputrescine + Ammonia (R01416, EC 3.5.3.12). Catalysed by agmatine deiminase: R0V13_08215.
- Creatinine => N-Methylhydantoin. Creatinine + H2O <=> N-Methylhydantoin + Ammonia (R02922, EC 3.5.4.21). Catalysed by cytosine/creatinine deaminase: R0V13_02795, codA (R0V13_07395).
- N-Carbamoylsarcosine => Sarcosine. N-Carbamoylsarcosine + H2O <=> Sarcosine + CO2 + Ammonia (R01563, EC 3.5.1.59). Catalysed by N-carbamoylsarcosine amidase: R0V13_08000.
- D-Proline => 5-Aminopentanoate. 5-Aminopentanoate <=> D-Proline (R02825, EC 1.21.4.1). Catalysed by D-proline reductase (dithiol) PrdB: R0V13_03030.
- Peptide => L-Proline. Peptide + H2O <=> L-Proline + Peptide (R00135, EC 3.4.11.5). Catalysed by proline iminopeptidase: R0V13_04835.
